Glutathione metabolism in Microbulbifer donghaiensis

Class: Sulfur metabolism. Proteins placed by automatic annotation (unreviewed entries).

Member: gamma-glutamyltransferase (EC 2.3.2.2); glutathione gamma-glutamate hydrolase (EC 3.4.19.13). Genes: SAMN04487965_2183 (A0A1M5CFW8)
  an N-terminal (5-L-glutamyl)-[peptide] + an alpha-amino acid = 5-L-glutamyl amino acid + an N-terminal L-alpha-aminoacyl-[peptide] [RHEA:23904]
  an S-substituted glutathione + H2O = an S-substituted L-cysteinylglycine + L-glutamate [RHEA:59468]
  glutathione + H2O = L-cysteinylglycine + L-glutamate [RHEA:28807]
Member: glutathione gamma-glutamate hydrolase (EC 3.4.19.13); gamma-glutamyltransferase (EC 2.3.2.2). Genes: SAMN04487965_1826 (A0A1M5AD00), SAMN04487965_3106 (A0A1M5G7K3)
  glutathione + H2O = L-cysteinylglycine + L-glutamate [RHEA:28807]
  an N-terminal (5-L-glutamyl)-[peptide] + an alpha-amino acid = 5-L-glutamyl amino acid + an N-terminal L-alpha-aminoacyl-[peptide] [RHEA:23904]
  an S-substituted glutathione + H2O = an S-substituted L-cysteinylglycine + L-glutamate [RHEA:59468]
